LPS lipid A biosynthesis in Neobacillus bataviensis

Class: Bacterial outer membrane biogenesis. Proteins placed by automatic annotation (unreviewed entries).

Member: UDP-N-acetylglucosamine diphosphorylase (EC 2.7.7.23); glucosamine-1-phosphate N-acetyltransferase (EC 2.3.1.157). Genes: glmU (FB550_12731, A0A561CF31)
  N-acetyl-alpha-D-glucosamine 1-phosphate + UTP + H(+) = UDP-N-acetyl-alpha-D-glucosamine + diphosphate [RHEA:13509]
  alpha-D-glucosamine 1-phosphate + acetyl-CoA = N-acetyl-alpha-D-glucosamine 1-phosphate + CoA + H(+) [RHEA:13725]
